A KEGG organism pathway
Organism: Ostreococcus tauri (Eukaryotes > Plants > Green algae > Mamiellophyceae)
Genes are placed on KEGG's reference pathway by orthology. The organism may not use every step.

Reaction sequence 1:
Step 1: UDP-glucose => UDP-glucuronate. UDP-glucose + H2O + 2 NAD+ <=> UDP-glucuronate + 2 NADH + 2 H+ (R00286, EC 1.1.1.22). Catalysed by UDPglucose 6-dehydrogenase: OT_ostta13g01690.
Step 2: UDP-glucuronate <=> UDP-D-galacturonate (R01385, EC 5.1.3.6). Catalysed by UDP-glucuronate 4-epimerase: OT_ostta02g05140, OT_ostta03g03950.

Further reactions:
D-Glucuronate <=> L-Gulonate. L-Gulonate + NADP+ <=> D-Glucuronate + NADPH + H+ (R01481, EC 1.1.1.2). Catalysed by alcohol dehydrogenase (NADP+): OT_ostta08g02720, OT_ostta01g00590.
D-Glucuronate 1-phosphate => UDP-glucuronate. UTP + D-Glucuronate 1-phosphate <=> Diphosphate + UDP-glucuronate (R01381, EC 2.7.7.64). Catalysed by UDP-sugar pyrophosphorylase: OT_ostta13g02030.
GDP-mannose <=> GDP-L-galactose (R00889, EC 5.1.3.18). Catalysed by GDP-D-mannose 3', 5'-epimerase: OT_ostta18g01060.
beta-L-Galactose 1-phosphate => L-Galactose. beta-L-Galactose 1-phosphate + H2O <=> L-Galactose + Orthophosphate (R07674, EC 3.1.3.93). Catalysed by inositol-phosphate phosphatase / L-galactose 1-phosphate phosphatase: OT_ostta05g04730; inositol-phosphate phosphatase / L-galactose 1-phosphate phosphatase / histidinol-phosphatase: OT_ostta05g02610.
L-Galactono-1,4-lactone => Ascorbate. L-Galactono-1,4-lactone + 2 Ferricytochrome c <=> Ascorbate + 2 Ferrocytochrome c + 2 H+ (R00640, EC 1.3.2.3). Catalysed by L-galactono-1,4-lactone dehydrogenase: OT_ostta04g02660.
D-Glucuronolactone <=> D-Glucarate. D-Glucuronolactone + NAD+ + 2 H2O <=> D-Glucarate + NADH + H+ (R02957, EC 1.2.1.3). Catalysed by aldehyde dehydrogenase (NAD+): OT_ostta01g04230.
2,5-Dioxopentanoate <=> 2-Oxoglutarate. 2,5-Dioxopentanoate + NADP+ + H2O <=> 2-Oxoglutarate + NADPH + H+ (R00264, EC 1.2.1.3). Catalysed by aldehyde dehydrogenase (NAD+): OT_ostta01g04230.
Monodehydroascorbate => Ascorbate. NAD+ + 2 Ascorbate <=> NADH + 2 Monodehydroascorbate + H+ (R00095, EC 1.6.5.4). Catalysed by monodehydroascorbate reductase (NADH): OT_ostta05g00840.
Ascorbate => Dehydroascorbate. Ascorbate + 2 Ferricytochrome c <=> Dehydroascorbate + 2 Ferrocytochrome c + 2 H+ (R07679, EC 1.3.2.3). Catalysed by L-galactono-1,4-lactone dehydrogenase: OT_ostta04g02660.
Ascorbate => Monodehydroascorbate. 2 Ascorbate + Hydrogen peroxide <=> 2 Monodehydroascorbate + 2 H2O (R09540, EC 1.11.1.11). Catalysed by L-ascorbate peroxidase: OT_ostta01g03640, OT_ostta09g00500, OT_ostta08g00190.
GDP-mannose <=> GDP-L-gulose (R07672, EC 5.1.3.18). Catalysed by GDP-D-mannose 3', 5'-epimerase: OT_ostta18g01060.
GDP-L-gulose <=> GDP-L-galactose (R07673, EC 5.1.3.-). Catalysed by GDP-D-mannose 3', 5'-epimerase: OT_ostta18g01060.

Name of this pathway: Ascorbate and aldarate metabolism - Ostreococcus tauri
KEGG pathway ota00053
Class: Metabolism > Carbohydrate metabolism

Modules complete in this genome:
UDP-GlcA/GalA biosynthesis, UDP-Glc => UDP-GlcA => UDP-GalA (M00999)
